# Tyrosine metabolism - Sporolactobacillus terrae
KEGG pathway stea00350
Organism: Sporolactobacillus terrae (Prokaryotes > Bacteria > Bacilli > Sporolactobacillus)
Genes are placed on KEGG's reference pathway by orthology. The organism may not use every step.
Class: Metabolism > Amino acid metabolism

[Reactions]
- L-Tyrosine <=> 3-(4-Hydroxyphenyl)pyruvate. L-Tyrosine + 2-Oxoglutarate <=> 3-(4-Hydroxyphenyl)pyruvate + L-Glutamate (R00734, EC 2.6.1.1, 2.6.1.9). Catalysed by aspartate aminotransferase: C0679_07900; histidinol-phosphate aminotransferase: hisC (C0679_05170), C0679_11360; aspartate aminotransferase: C0679_15185.
- Succinate semialdehyde => Succinate. Succinate semialdehyde + NAD+ + H2O <=> Succinate + NADH + H+ (R00713, EC 1.2.1.16). Catalysed by succinate-semialdehyde dehydrogenase / glutarate-semialdehyde dehydrogenase: gabD (C0679_03315).
- Succinate semialdehyde => Succinate. Succinate semialdehyde + NADP+ + H2O <=> Succinate + NADPH + H+ (R00714, EC 1.2.1.16, 1.2.1.79). Catalysed by succinate-semialdehyde dehydrogenase / glutarate-semialdehyde dehydrogenase: gabD.
- 3,4-Dihydroxyphenylethyleneglycol <=> 3,4-Dihydroxymandelaldehyde. 3,4-Dihydroxyphenylethyleneglycol + NAD+ <=> 3,4-Dihydroxymandelaldehyde + NADH + H+ (R04880, EC 1.1.1.1). Catalysed by acetaldehyde dehydrogenase / alcohol dehydrogenase: C0679_13210.
